Photosystem I in Neoasaia chiangmaiensis NBRC 101099

Genome GCF_002005465.1 (Alphaproteobacteria); 1 of 17 orthologous groups present.

- Ycf3, Photosystem I assembly protein Ycf3, contains TPR repeats (COG5713): A0U93_RS11130 (WP_077807408.1, 735 aa)
Not found in this genome: PsaA (COG5701), PsaB (COG5702), PsaC (COG5703), PsaD (COG5704), PsaE (COG5705), PsaF (COG5706), PsaI (COG5707), PsaJ (COG5708), PsaK (COG5709), PsaL (COG5710), PsaM (COG5711), Ycf4 (COG5712), Ycf37 (COG5714), Ycf33 (COG5715), LHCA5 (COG5743), PsaX (COG5745)
